1-deoxy-D-xylulose 5-phosphate biosynthesis in Senegalimassilia anaerobia

Class: Metabolic intermediate biosynthesis. Proteins placed by automatic annotation (unreviewed entries).

Sub-pathway: 1-deoxy-D-xylulose 5-phosphate from D-glyceraldehyde 3-phosphate and pyruvate
Step 1 of 1: 1-deoxy-D-xylulose-5-phosphate synthase (EC 2.2.1.7). Genes: dxs (C1880_04905, A0A369LDB7)
  D-glyceraldehyde 3-phosphate + pyruvate + H(+) = 1-deoxy-D-xylulose 5-phosphate + CO2 [RHEA:12605]
